A KEGG organism pathway
Organism: Candidatus Vidania fulgoroideorum (Prokaryotes > Bacteria > Betaproteobacteria > Vidania)
The steps and any description are KEGG's general ones. This genome's genes are matched to them by orthology.
Only part of this genome's gene assignments is listed here.

[Reactions]
D-Ribose 5-phosphate <=> 5-Phospho-alpha-D-ribose 1-diphosphate. ATP + D-Ribose 5-phosphate <=> AMP + 5-Phospho-alpha-D-ribose 1-diphosphate (R01049, EC 2.7.6.1). Catalysed by ribose-phosphate pyrophosphokinase: C9I84_028.

The pathway described above: Pentose phosphate pathway - Candidatus Vidania fulgoroideorum
KEGG pathway vfg00030
Class: Metabolism > Carbohydrate metabolism

[Modules complete in this genome]
PRPP biosynthesis, ribose-5P => PRPP (M00005)
